# Thiamine metabolism - Weissella sagaensis
KEGG pathway wsa00730
Organism: Weissella sagaensis (Prokaryotes > Bacteria > Bacilli > Weissella)
Projected from a reference pathway through KEGG orthologs, so not all of it need apply to this organism.
Only part of this genome's gene assignments is listed here.
Class: Metabolism > Metabolism of cofactors and vitamins

Reactions:
- Sulfur-carrier protein => Adenylyl-[sulfur-carrier protein]. Sulfur-carrier protein + ATP <=> Adenylyl-[sulfur-carrier protein] + Diphosphate (R07459, EC 2.7.7.73). Catalysed by sulfur carrier protein ThiS adenylyltransferase: thiF (AB9G37_07445).
- 4-Amino-5-hydroxymethyl-2-methylpyrimidine diphosphate + 2-(2-Carboxy-4-methylthiazol-5-yl)ethyl phosphate => Thiamin monophosphate. 4-Amino-5-hydroxymethyl-2-methylpyrimidine diphosphate + 2-(2-Carboxy-4-methylthiazol-5-yl)ethyl phosphate <=> Thiamin monophosphate + Diphosphate + CO2 (R10712, EC 2.5.1.3). Catalysed by thiamine-phosphate pyrophosphorylase: thiE (AB9G37_04795).
- Thiamin monophosphate => Thiamine. Thiamin monophosphate + H2O <=> Thiamine + Orthophosphate (R02135, EC 3.1.3.100). Catalysed by ribosome biogenesis GTPase / thiamine phosphate phosphatase: rsgA (AB9G37_01150).
- Thiamine => Thiamin diphosphate. ATP + Thiamine <=> AMP + Thiamin diphosphate (R00619, EC 2.7.6.2). Catalysed by thiamine pyrophosphokinase: AB9G37_01160.
- 4-Amino-5-hydroxymethyl-2-methylpyrimidine diphosphate + 4-Methyl-5-(2-phosphooxyethyl)thiazole => Thiamin monophosphate. 4-Amino-5-hydroxymethyl-2-methylpyrimidine diphosphate + 4-Methyl-5-(2-phosphooxyethyl)thiazole <=> Diphosphate + Thiamin monophosphate (R03223, EC 2.5.1.3). Catalysed by thiamine-phosphate pyrophosphorylase: thiE.
- Thiamin diphosphate => Thiamin monophosphate. Thiamin diphosphate + H2O <=> Thiamin monophosphate + Orthophosphate (R00615, EC 3.6.1.-). Catalysed by ribosome biogenesis GTPase / thiamine phosphate phosphatase: rsgA.

Modules complete in this genome:
- Thiamine salvage pathway, HMP/HET => TMP (M00899)
